DTTP biosynthesis in [Clostridium] scindens ATCC 35704

Class: Pyrimidine metabolism. Proteins placed by automatic annotation (unreviewed entries).

Member: thymidylate synthase (EC 2.1.1.45). Genes: thyA1 (HDCHBGLK_03398, B0NCI2)
  dUMP + (6R)-5,10-methylene-5,6,7,8-tetrahydrofolate = 7,8-dihydrofolate + dTMP [RHEA:12104]
